Glycolysis in Helicobacter canis NCTC 12740

Class: Carbohydrate degradation. Proteins placed by automatic annotation (unreviewed entries).

Sub-pathway: D-glyceraldehyde 3-phosphate and glycerone phosphate from D-glucose
Step 2 of 4: glucose-6-phosphate isomerase (EC 5.3.1.9). Genes: pgi (HMPREF2087_00664, V8CK14)
  alpha-D-glucose 6-phosphate = beta-D-fructose 6-phosphate [RHEA:11816]

Sub-pathway: D-glyceraldehyde 3-phosphate from glycerone phosphate
Step 1 of 1: triose-phosphate isomerase (EC 5.3.1.1). Genes: HMPREF2087_00515 (V8CKI5)
  D-glyceraldehyde 3-phosphate = dihydroxyacetone phosphate [RHEA:18585]

Sub-pathway: pyruvate from D-glyceraldehyde 3-phosphate
Step 2 of 5: phosphoglycerate kinase (EC 2.7.2.3). Genes: pgk (HMPREF2087_01805, V8CFV8)
  (2R)-3-phosphoglycerate + ATP = (2R)-3-phospho-glyceroyl phosphate + ADP [RHEA:14801]
Step 3 of 5: phosphoglycerate mutase (2,3-diphosphoglycerate-dependent) (EC 5.4.2.11); phosphoglycerate mutase (2,3-diphosphoglycerate-independent) (EC 5.4.2.12). Genes: gpmI (HMPREF2087_00636, V8CLT4)
  (2R)-2-phosphoglycerate = (2R)-3-phosphoglycerate [RHEA:15901]
Step 4 of 5: phosphopyruvate hydratase (EC 4.2.1.11). Genes: eno (HMPREF2087_00591, V8CLP3)
  (2R)-2-phosphoglycerate = phosphoenolpyruvate + H2O [RHEA:10164]
